Organism: Novosphingobium nitrogenifigens DSM 19370. Proteins placed by automatic annotation (unreviewed entries).

Member. Genes: Y88_2734 (F1Z464)
  C-terminal L-cysteinyl-[HypE protein] + carbamoyl phosphate + ATP + H2O = C-terminal S-carboxamide-L-cysteinyl-[HypE protein] + AMP + phosphate + diphosphate + H(+) [RHEA:55636]

Pathway: [NiFe] hydrogenase maturation (protein modification) in Novosphingobium nitrogenifigens DSM 19370.
